Amino sugar and nucleotide sugar metabolism in Mycobacterium talmoniae
Subsystem of 1858794.9 (emmamglass/ProbioticsAndWomensHealth), a genome-scale metabolic model of Mycobacterium talmoniae. It holds 11 reactions and 16 genes.
The model file names no subsystems; reactions are grouped by the subsystem or pathway that their identifiers have in BiGG, VMH, KEGG or MetaCyc, so a group may be only a fragment of its pathway.
Gene identifiers with a prefix, such as afi:Acife_2067, appear to be sequence matches in KEGG and can belong to other species.

- CDP-4-dehydro-3,6-dideoxy-D-glucose + H2O + NAD <=> CDP-4-dehydro-6-deoxy-D-glucose + NADH + H+ in the cytosol. CDP-4-dehydro-3,6-dideoxy-D-glucose:NAD+ 3-oxydoreductase (EC 1.17.1.1), encoded by afi:Acife_2067 or ais:BUW96_08720.
- H2O + NADP + CDP-4-dehydro-3,6-dideoxy-D-glucose <=> NADPH + H+ + CDP-4-dehydro-6-deoxy-D-glucose in the cytosol. CDP-4-dehydro-3,6-dideoxy-D-glucose:NADP+ 3-oxydoreductase (EC 1.17.1.1), encoded by afi:Acife_2067 or ais:BUW96_08720.
- Chitobiose + H2O <=> 2 N-Acetyl-beta-D-glucosamine in the cytosol. chitobiose N-acetylglucosaminohydrolase (EC 3.2.1.52), encoded by aaxa:NCTC10138_00181 or rmr:Rmar_0925 or rbar:AWN76_000305 or mxe:MYXE_46230 or bok:DM82_365 or pth:PTH_2281.
- N-Acetyl-D-glucosamine 6-phosphate + H2O <=> Acetate + D-Glucosamine phosphate in the cytosol. N-Acetyl-D-glucosamine-6-phosphate amidohydrolase (EC 3.5.1.25), encoded by mav:MAV_4307 or phw:G7075_16130.
- D-Glucosamine phosphate + H2O <=> NH3 + 6-O-phosphonato-beta-D-fructofuranose in the cytosol. D-Glucosamine-6-Phosphate Aminohydrolase (Ketol Isomerizing) (EC 3.5.99.6), encoded by bacc:BRDCF_p1026.
- D-Glucosamine phosphate <=> D-Glucosamine1-phosphate in the cytosol. Phosphoglucosamine Mutase (EC 5.4.2.10), encoded by mnv:MNVI_26380.
- D-Glucosamine1-phosphate + Acetyl-CoA => CoA + H+ + N-Acetyl-D-glucosamine1-phosphate in the cytosol. Glucosamine-1-Phosphate N-Acetyltransferase (EC 2.3.1.157), encoded by mxe:MYXE_13200.
- N-Acetyl-D-glucosamine1-phosphate + UTP <=> PPi + UDP-N-acetylglucosamine in the cytosol. Udp-N-Acetylglucosamine Diphosphorylase (EC 2.7.7.23), encoded by mxe:MYXE_13200.
- UDP-N-acetylglucosamine + Phosphoenolpyruvate => UDP-N-acetylglucosamine enolpyruvate + Phosphate in the cytosol. Phosphoenolpyruvate:Udp-N-Acetyl-D-Glucosamine 1-Carboxyvinyl-Transferase (EC 2.5.1.7), encoded by mxe:MYXE_16410 or jte:ASJ30_06900.
- NADP + UDP-MurNAc <=> NADPH + H+ + UDP-N-acetylglucosamine enolpyruvate in the cytosol. UDP-N-acetylmuramate:NADP+ oxidoreductase (EC 1.1.1.158, 1.3.1.98), encoded by mxe:MYXE_42920.
- UDP-MurNAc + NAD <=> NADH + H+ + UDP-N-acetylglucosamine enolpyruvate in the cytosol. UDP-N-acetylmuramate:NADP+ oxidoreductase (EC 1.1.1.158, 1.3.1.98), encoded by mxe:MYXE_42920.

Genes: afi:Acife_2067, ais:BUW96_08720, bacc:BRDCF_p1026, aaxa:NCTC10138_00181, rmr:Rmar_0925, rbar:AWN76_000305, mxe:MYXE_46230, bok:DM82_365, pth:PTH_2281, mxe:MYXE_16410, jte:ASJ30_06900, mav:MAV_4307, phw:G7075_16130, mxe:MYXE_13200, mnv:MNVI_26380, mxe:MYXE_42920